# Methane metabolism - Hippea maritima
KEGG pathway hmr00680
Organism: Hippea maritima (Prokaryotes > Bacteria > Campylobacterota > Hippea)
Genes are placed on KEGG's reference pathway by orthology. The organism may not use every step.
Class: Metabolism > Energy metabolism

Methane is metabolized principally by methanotrophs and methanogens in the global carbon cycle. Methanotrophs consume methane as the only source of carbon, while methanogens produce methane as a metabolic byproduct. Methylotrophs, which are microorganisms that can obtain energy for growth by oxidizing one-carbon compounds, such as methanol and methane, are situated between methanotrophs and methanogens. Methanogens can obtain energy for growth by converting a limited number of substrates to methane under anaerobic conditions. Three types of methanogenic pathways are known: CO2 to methane, methanol to methane, and acetate to methane. Methanogens use 2-mercaptoethanesulfonate (CoM; coenzyme M) as the terminal methyl carrier in methanogenesis and have four enzymes for CoM biosynthesis. Coenzyme B-Coenzyme M heterodisulfide reductase (Hdr), requiring for the final reaction steps of methanogenic pathway, is divided into two types: cytoplasmic HdrABC in most methanogens and membrane-bound HdrED in Methanosarcina species. In methanotrophs and methyltrophs methane is oxidized to form formaldehyde, which is at the diverging point for further oxidation to CO2 for energy source and assimilation for biosynthesis. There are three pathways that convert formaldehyde to C2 or C3 compounds: serine pathway, ribulose monophosphate pathway, and xylulose monophosphate pathway. The first two pathways are found in prokaryotes and the third is found in yeast. As a special case of methylotrophs, various amines can be used as carbon sources in trimethylamine metabolism.

Formaldehyde assimilation, xylulose monophosphate pathway (module M00344, partly present):
Step 1: Formaldehyde => Glycerone. Reaction R01440. No gene is listed for this step.
Step 2: Glycerone => Glycerone phosphate. Reaction R01011. No gene is listed for this step.
Step 3: Glycerone phosphate <=> D-Fructose 1,6-bisphosphate. D-Fructose 1,6-bisphosphate <=> Glycerone phosphate + D-Glyceraldehyde 3-phosphate (R01068, EC 4.1.2.13). Catalysed by fructose-bisphosphate aldolase, class II: Hipma_1172.
Step 4: D-Fructose 1,6-bisphosphate => D-Fructose 6-phosphate. D-Fructose 1,6-bisphosphate + H2O <=> D-Fructose 6-phosphate + Orthophosphate (R00762, EC 3.1.3.11). Catalysed by fructose-1,6-bisphosphatase I: Hipma_0344.

Further reactions:
Glycine => L-Serine. 5,10-Methylenetetrahydrofolate + Glycine + H2O <=> Tetrahydrofolate + L-Serine (R00945, EC 2.1.2.1). Catalysed by glycine hydroxymethyltransferase: Hipma_1306.
2-Phospho-D-glycerate <=> Phosphoenolpyruvate. 2-Phospho-D-glycerate <=> Phosphoenolpyruvate + H2O (R00658, EC 4.2.1.11). Catalysed by enolase 1/2/3: Hipma_0808.
Oxaloacetate => (S)-Malate. (S)-Malate + NAD+ <=> Oxaloacetate + NADH + H+ (R00342, EC 1.1.1.37). Catalysed by malate dehydrogenase: Hipma_0134.
Acetate <=> Acetyl-CoA. ATP + Acetate + CoA <=> AMP + Diphosphate + Acetyl-CoA (R00235, EC 6.2.1.1). Catalysed by acetyl-CoA synthetase: Hipma_0577, Hipma_1526, Hipma_1234.
(2R)-3-Sulfolactate => 3-Sulfopyruvate. (2R)-3-Sulfolactate + NAD+ <=> 3-Sulfopyruvate + NADH + H+ (R07136, EC 1.1.1.37). Catalysed by malate dehydrogenase: Hipma_0134.
D-Fructose 6-phosphate => D-Fructose 1,6-bisphosphate. ATP + D-Fructose 6-phosphate <=> ADP + D-Fructose 1,6-bisphosphate (R00756, EC 2.7.1.11). Catalysed by 6-phosphofructokinase 1: Hipma_0795.
3-Phospho-D-glycerate => 3-Phosphonooxypyruvate. 3-Phospho-D-glycerate + NAD+ <=> 3-Phosphonooxypyruvate + NADH + H+ (R01513, EC 1.1.1.95). Catalysed by D-3-phosphoglycerate dehydrogenase / 2-oxoglutarate reductase: Hipma_1636.
CO2 <=> CO. CO + H2O + 2 Oxidized ferredoxin <=> CO2 + 2 Reduced ferredoxin + 2 H+ (R07157, EC 1.2.7.4). Catalysed by anaerobic carbon-monoxide dehydrogenase iron sulfur subunit: Hipma_1488.
L-Serine => 5,10-Methylenetetrahydromethanopterin. L-Serine + 5,6,7,8-Tetrahydromethanopterin <=> 5,10-Methylenetetrahydromethanopterin + Glycine + H2O (R09099, EC 2.1.2.1). Catalysed by glycine hydroxymethyltransferase: Hipma_1306.
2-Phospho-D-glycerate <=> 3-Phospho-D-glycerate (R01518, EC 5.4.2.11, 5.4.2.12). Catalysed by 2,3-bisphosphoglycerate-dependent phosphoglycerate mutase: Hipma_0839; 2,3-bisphosphoglycerate-independent phosphoglycerate mutase: Hipma_0199.
Acetyl-CoA => Pyruvate. 2 Reduced ferredoxin + Acetyl-CoA + CO2 + 2 H+ <=> 2 Oxidized ferredoxin + Pyruvate + CoA (R01196, EC 1.2.7.1). Catalysed by pyruvate ferredoxin oxidoreductase alpha subunit: Hipma_0589; pyruvate ferredoxin oxidoreductase beta subunit: Hipma_0588; pyruvate ferredoxin oxidoreductase delta subunit: Hipma_0590; pyruvate ferredoxin oxidoreductase gamma subunit: Hipma_0591; 2-oxoisovalerate/pyruvate ferredoxin oxidoreductase gamma subunit: Hipma_0796.
Pyruvate => Phosphoenolpyruvate. ATP + Pyruvate + H2O <=> AMP + Phosphoenolpyruvate + Orthophosphate (R00199, EC 2.7.9.2). Catalysed by pyruvate, water dikinase: Hipma_0076.

Compounds on the reference map, across all species:
CO2; Pyruvate; Acetyl-CoA; Acetate; Oxaloacetate; Glycine; Glyoxylate; Formate; L-Serine; Formaldehyde; Phosphoenolpyruvate; L-Tyrosine; D-Fructose 6-phosphate; Tetrahydrofolate; Glycerone phosphate; D-Glyceraldehyde 3-phosphate; Methanol; 5,10-Methylenetetrahydrofolate; (S)-Malate; Hydroxypyruvate; Glycerone; 3-Phospho-D-glycerate; D-Ribulose 5-phosphate; Methylamine; Acetyl phosphate; D-Xylulose 5-phosphate; CO; D-Glycerate; 2-Oxoadipate; D-Fructose 1,6-bisphosphate; Tyramine; Dimethylamine; Trimethylamine; Sulfoacetaldehyde; 2-Phospho-D-glycerate; Methanofuran; Coenzyme F420; Formylmethanofuran; O-Phospho-L-serine; S-Formylglutathione; N-Methyl-L-glutamate; Reduced coenzyme F420; Trimethylamine N-oxide; 5,6,7,8-Tetrahydromethanopterin; 5-Formyl-5,6,7,8-tetrahydromethanopterin; Methane; 3-Phosphonooxypyruvate; Coenzyme M; 2-(Methylthio)ethanesulfonate; 5,10-Methenyltetrahydromethanopterin; L-Malyl-CoA; 5,10-Methylenetetrahydromethanopterin; 5-Methyl-5,6,7,8-tetrahydromethanopterin; Coenzyme B; 5-Amino-6-(1-D-ribitylamino)uracil; Coenzyme M 7-mercaptoheptanoylthreonine-phosphate heterodisulfide; 3-Sulfopyruvate; D-arabino-Hex-3-ulose 6-phosphate; (2R)-O-Phospho-3-sulfolactate; (2R)-3-Sulfolactate; S-(Hydroxymethyl)glutathione; (R)-(Homo)2-citrate; 2-Oxopimelate; 2-Oxosuberate; 7-Oxoheptanoic acid; 7-Mercaptoheptanoic acid; 7-Mercaptoheptanoylthreonine; (-)-threo-Iso(homo)2-citrate; (R)-(Homo)3-citrate; (-)-threo-Iso(homo)3-citrate; 5-Methyl-H4SPT; Tetrahydrosarcinapterin; Coenzyme F420-3; Coenzyme F420-1; Coenzyme F420-0; 7,8-Didemethyl-8-hydroxy-5-deazariboflavin; (2S)-Lactyl-2-diphospho-5'-guanosine; (2S)-2-Phospholactate; cis-(Homo)2-aconitate; cis-(Homo)3-aconitate; gamma-Glutamyltyramine; (5-Formylfuran-3-yl)methyl phosphate; [5-(Aminomethyl)furan-3-yl]methyl phosphate; [5-(Aminomethyl)furan-3-yl]methyl diphosphate; (4-{4-[2-(gamma-L-Glutamylamino)ethyl]phenoxymethyl}furan-2-yl)methanamine; 5-Amino-5-(4-hydroxybenzyl)-6-(D-ribitylimino)-5,6-dihydrouracil; Dehydro coenzyme F420-0; Enolpyruvoyl-2-diphospho-5'-guanosine

Related pathways:
Glycolysis / Gluconeogenesis; Pentose phosphate pathway; Glycine, serine and threonine metabolism; Lysine biosynthesis; Glyoxylate and dicarboxylate metabolism; Other carbon fixation pathways; Riboflavin metabolism; Folate biosynthesis; Nitrogen metabolism; Sulfur metabolism
